A KEGG organism pathway
Organism: Shewanella xiamenensis (Prokaryotes > Bacteria > other Gammaproteobacteria > Shewanella)
Genes are placed on KEGG's reference pathway by orthology. The organism may not use every step.

## Reaction sequence 1
1) Pyruvate + Thiamin diphosphate => 2-(alpha-Hydroxyethyl)thiamine diphosphate. Pyruvate + Thiamin diphosphate <=> 2-(alpha-Hydroxyethyl)thiamine diphosphate + CO2 (R00014, EC 1.2.4.1). Catalysed by pyruvate dehydrogenase E1 component: MKD32_18815.
2) 2-(alpha-Hydroxyethyl)thiamine diphosphate + Enzyme N6-(lipoyl)lysine <=> [Dihydrolipoyllysine-residue acetyltransferase] S-acetyldihydrolipoyllysine + Thiamin diphosphate (R03270, EC 1.2.4.1). Catalysed by pyruvate dehydrogenase E1 component: MKD32_18815.
3) [Dihydrolipoyllysine-residue acetyltransferase] S-acetyldihydrolipoyllysine <=> Acetyl-CoA + Enzyme N6-(dihydrolipoyl)lysine. Acetyl-CoA + Enzyme N6-(dihydrolipoyl)lysine <=> CoA + [Dihydrolipoyllysine-residue acetyltransferase] S-acetyldihydrolipoyllysine (R02569, EC 2.3.1.12). Catalysed by pyruvate dehydrogenase E2 component (dihydrolipoyllysine-residue acetyltransferase): aceF (MKD32_18810).
* Alternative to steps 1-3: Pyruvate => Acetyl-CoA. Pyruvate + CoA + NAD+ <=> Acetyl-CoA + CO2 + NADH + H+ (R00209, EC 1.2.1.104). Catalysed by pyruvate dehydrogenase E1 component: MKD32_18815; dihydrolipoyl dehydrogenase: lpdA (MKD32_18805); pyruvate dehydrogenase E2 component (dihydrolipoyllysine-residue acetyltransferase): aceF.
4) Enzyme N6-(dihydrolipoyl)lysine <=> Enzyme N6-(lipoyl)lysine. Enzyme N6-(dihydrolipoyl)lysine + NAD+ <=> Enzyme N6-(lipoyl)lysine + NADH + H+ (R07618, EC 1.8.1.4). Catalysed by dihydrolipoyl dehydrogenase: lpdA.

## Reaction sequence 2
1) Acetyl-CoA <=> Acetyl phosphate. Acetyl-CoA + Orthophosphate <=> CoA + Acetyl phosphate (R00230, EC 2.3.1.8). Catalysed by phosphate acetyltransferase: pta (MKD32_07820).
2) Acetyl phosphate <=> Acetate. ATP + Acetate <=> ADP + Acetyl phosphate (R00315, EC 2.7.2.1). Catalysed by acetate kinase: ackA (MKD32_07825).

## Reaction sequence 3
1) Phosphoenolpyruvate + CO2 => Oxaloacetate. Orthophosphate + Oxaloacetate <=> H2O + Phosphoenolpyruvate + CO2 (R00345, EC 4.1.1.31). Catalysed by phosphoenolpyruvate carboxylase: ppc (MKD32_01290).
2) Oxaloacetate <=> (S)-Malate. (S)-Malate + NAD+ <=> Oxaloacetate + NADH + H+ (R00342, EC 1.1.1.37). Catalysed by malate dehydrogenase: mdh (MKD32_17450).

## Further reactions
* (S)-Malate <=> Pyruvate + CO2. (S)-Malate + NADP+ <=> Pyruvate + CO2 + NADPH + H+ (R00216, EC 1.1.1.40). Catalysed by malate dehydrogenase (oxaloacetate-decarboxylating)(NADP+): MKD32_02885.
* Pyruvate <=> Phosphoenolpyruvate. ATP + Pyruvate + H2O <=> AMP + Phosphoenolpyruvate + Orthophosphate (R00199, EC 2.7.9.2). Catalysed by pyruvate, water dikinase: ppsA (MKD32_08810).
* Phosphoenolpyruvate => Pyruvate. ATP + Pyruvate <=> ADP + Phosphoenolpyruvate (R00200, EC 2.7.1.40). Catalysed by pyruvate kinase: pyk (MKD32_09485).
* Acetyl phosphate => Acetate. Acetyl phosphate + H2O <=> Acetate + Orthophosphate (R00317, EC 3.6.1.7). Catalysed by acylphosphatase: MKD32_11000.
* Acetate <=> Acetyl adenylate. ATP + Acetate <=> Diphosphate + Acetyl adenylate (R00316, EC 6.2.1.1). Catalysed by acetyl-CoA synthetase: acs (MKD32_08615).
* Acetyl adenylate <=> Acetyl-CoA. Acetyl adenylate + CoA <=> AMP + Acetyl-CoA (R00236, EC 6.2.1.1). Catalysed by acetyl-CoA synthetase: acs.
* Acetyl-CoA => Acetoacetyl-CoA. 2 Acetyl-CoA <=> CoA + Acetoacetyl-CoA (R00238, EC 2.3.1.9). Catalysed by acetyl-CoA C-acetyltransferase: MKD32_13500.
* Acetyl-CoA => (S)-Malate. (S)-Malate + CoA <=> Acetyl-CoA + H2O + Glyoxylate (R00472, EC 2.3.3.9). Catalysed by malate synthase: aceB (MKD32_14315).
* (S)-Malate <=> Pyruvate. (S)-Malate + NAD+ <=> Pyruvate + CO2 + NADH + H+ (R00214, EC 1.1.1.38). Catalysed by malate dehydrogenase (oxaloacetate-decarboxylating): MKD32_03930.
* Acetyl-CoA => Malonyl-CoA. ATP + Acetyl-CoA + HCO3- <=> ADP + Orthophosphate + Malonyl-CoA (R00742, EC 6.4.1.2). Catalysed by acetyl-CoA carboxylase biotin carboxyl carrier protein: accB (MKD32_18440).
* Acetyl-CoA => alpha-Isopropylmalate. alpha-Isopropylmalate + CoA <=> Acetyl-CoA + 3-Methyl-2-oxobutanoic acid + H2O (R01213, EC 2.3.3.13). Catalysed by 2-isopropylmalate synthase: leuA (MKD32_02395).
* (R)-Lactate => Pyruvate. (R)-Lactate + Acceptor <=> Pyruvate + Reduced acceptor (R00297, EC 1.1.99.6). Catalysed by D-lactate dehydrogenase: MKD32_14175.
* (R)-Lactate <=> Pyruvate. (R)-Lactate + NAD+ <=> Pyruvate + NADH + H+ (R00704, EC 1.1.1.28). Catalysed by D-lactate dehydrogenase: ldhA (MKD32_16505).
* Oxaloacetate <=> Phosphoenolpyruvate. ATP + Oxaloacetate <=> ADP + Phosphoenolpyruvate + CO2 (R00341, EC 4.1.1.49). Catalysed by phosphoenolpyruvate carboxykinase (ATP): MKD32_00785.
* Phosphoenolpyruvate => Pyruvate. Nucleoside triphosphate + Pyruvate <=> NDP + Phosphoenolpyruvate (R02320, EC 2.7.1.40). Catalysed by pyruvate kinase: pyk.
* Oxaloacetate => Pyruvate. Oxaloacetate + 2 Sodium cation <=> Pyruvate + CO2 + 2 Sodium cation (R12212, EC 7.2.4.2). Catalysed by oxaloacetate decarboxylase (Na+ extruding) subunit alpha: oadA (MKD32_08120); oxaloacetate decarboxylase (Na+ extruding) subunit gamma: MKD32_08115; carboxybiotin decarboxylase: MKD32_08125.
* (S)-Malate <=> Fumarate. (S)-Malate <=> Fumarate + H2O (R01082, EC 4.2.1.2). Catalysed by fumarate hydratase, class I: MKD32_08950.
* Fumarate => Succinate. Quinone + Succinate <=> Hydroquinone + Fumarate (R02164, EC 1.3.5.1). Catalysed by succinate dehydrogenase flavoprotein subunit: MKD32_18940; succinate dehydrogenase iron-sulfur subunit: MKD32_18935; succinate dehydrogenase subunit C: MKD32_18945, MKD32_18950.
* Fumarate => Succinate. Succinate + 2 Ferricytochrome c <=> Fumarate + 2 Ferrocytochrome c (R13137, EC 1.3.2.4). Catalysed by fumarate reductase (cytochrome): fccA (MKD32_16500).
* Acetaldehyde <=> Acetyl-CoA. Acetaldehyde + CoA + NAD+ <=> Acetyl-CoA + NADH + H+ (R00228, EC 1.2.1.10). Catalysed by acetaldehyde dehydrogenase / alcohol dehydrogenase: adhE (MKD32_08970).
* Acetaldehyde <=> Acetate. Acetaldehyde + NADP+ + H2O <=> Acetate + NADPH + H+ (R00711, EC 1.2.1.-). Catalysed by aldehyde dehydrogenase: MKD32_01490.
* Ethanol <=> Acetaldehyde. Ethanol + NAD+ <=> Acetaldehyde + NADH + H+ (R00754, EC 1.1.1.1). Catalysed by S-(hydroxymethyl)glutathione dehydrogenase / alcohol dehydrogenase: MKD32_11030; acetaldehyde dehydrogenase / alcohol dehydrogenase: adhE; alcohol dehydrogenase: yiaY (MKD32_14285).
* (R)-S-Lactoylglutathione => (R)-Lactate. (R)-S-Lactoylglutathione + H2O <=> Glutathione + (R)-Lactate (R01736, EC 3.1.2.6). Catalysed by hydroxyacylglutathione hydrolase: MKD32_07540, gloB (MKD32_10730).
* (R)-S-Lactoylglutathione <=> Methylglyoxal. (R)-S-Lactoylglutathione <=> Glutathione + Methylglyoxal (R02530, EC 4.4.1.5). Catalysed by lactoylglutathione lyase: gloA (MKD32_11075).

## Compounds on the reference map, across all species
Pyruvate; Acetyl-CoA; Acetate; Oxaloacetate; Succinate; Formate; Thiamin diphosphate; Phosphoenolpyruvate; Malonyl-CoA; Acetaldehyde; Fumarate; (S)-Malate; (S)-Lactate; Acetyl phosphate; (R)-Lactate; Acetoacetyl-CoA; (S)-Lactaldehyde; Ethanol; Methylglyoxal; (R)-Lactaldehyde; (R)-2-Hydroxybutane-1,2,4-tricarboxylate; (R)-2-Ethylmalate; alpha-Isopropylmalate; Acetylenedicarboxylate; (R)-S-Lactoylglutathione; 2-Hydroxyethylenedicarboxylate; 2-(alpha-Hydroxyethyl)thiamine diphosphate; Acetyl adenylate; 2-Propylmalate; Enzyme N6-(lipoyl)lysine; Enzyme N6-(dihydrolipoyl)lysine; [Dihydrolipoyllysine-residue acetyltransferase] S-acetyldihydrolipoyllysine

Name of this pathway: Pyruvate metabolism - Shewanella xiamenensis
KEGG pathway sxm00620
Class: Metabolism > Carbohydrate metabolism

## Modules complete in this genome
* Phosphate acetyltransferase-acetate kinase pathway, acetyl-CoA => acetate (M00579)
* CAM (Crassulacean acid metabolism), dark (M00168)
* Pyruvate oxidation, pyruvate => acetyl-CoA (M00307)

## Related pathways
* Glycolysis / Gluconeogenesis; Citrate cycle (TCA cycle); Fatty acid biosynthesis; Alanine, aspartate and glutamate metabolism; Glycine, serine and threonine metabolism; Valine, leucine and isoleucine biosynthesis; Lysine biosynthesis; Glyoxylate and dicarboxylate metabolism; Propanoate metabolism; Butanoate metabolism; Nicotinate and nicotinamide metabolism
